Clusters of the STRING functional association network
Organism: Caballeronia sordidicola

Mixed, incl. Aldo/keto reductase family, and Vitamin B6 metabolic process: DFH23_01882; DFH23_09375; DFH23_04067; DFH23_04066; DFH23_04065; DFH23_03978; DFH23_05006; DFH23_05007; DFH23_06518; DFH23_06517; GCA_000729995_01112; GCA_000729995_01113; GCA_000729995_01972; DFH23_08986; DFH23_02189; DFH23_07673; DFH23_03475; DFH23_08032; DFH23_05327; pdxH; GCA_000729995_05527; GCA_000729995_05528; DFH23_06286; DFH23_06285; pdxY; GCA_000729995_05887; DFH23_06321; DFH23_06320; GCA_000729995_05915; GCA_000729995_05916; DFH23_08121; DFH23_08122; DFH23_08820; DFH23_08821; GCA_000729995_07018; pdxJ; DFH23_02584; DFH23_04650; DFH23_04651; DFH23_04653; DFH23_04654; DFH23_04655; DFH23_09500
Aldo/keto reductase family, and Vitamin B6 metabolic process: DFH23_01882; DFH23_09375; DFH23_04067; DFH23_04066; DFH23_04065; DFH23_03978; DFH23_05006; DFH23_05007; DFH23_06518; DFH23_06517; GCA_000729995_01112; GCA_000729995_01113; GCA_000729995_01972; DFH23_08986; DFH23_02189; DFH23_07673; DFH23_03475; DFH23_08032; DFH23_05327; pdxH; GCA_000729995_05527; GCA_000729995_05528; DFH23_06286; DFH23_06285; pdxY; GCA_000729995_05887; DFH23_06321; DFH23_06320; GCA_000729995_05915; GCA_000729995_05916; DFH23_08121; DFH23_08122; DFH23_08820; DFH23_08821; GCA_000729995_07018; pdxJ; DFH23_02584; DFH23_09500
Aldo/keto reductase family, and Pyridoxal phosphate metabolic process: DFH23_01882; DFH23_09375; DFH23_03978; DFH23_05006; DFH23_05007; GCA_000729995_01972; DFH23_08986; DFH23_02189; DFH23_07673; DFH23_03475; DFH23_08032; DFH23_05327; pdxH; GCA_000729995_05527; GCA_000729995_05528; DFH23_06286; DFH23_06285; pdxY; GCA_000729995_05887; DFH23_06321; DFH23_06320; GCA_000729995_05915; GCA_000729995_05916; DFH23_08121; DFH23_08122; DFH23_08820; DFH23_08821; GCA_000729995_07018; pdxJ; DFH23_02584; DFH23_09500
Aldo/keto reductase family, and Pyridoxal phosphate metabolic process: DFH23_01882; DFH23_09375; DFH23_03978; DFH23_05006; DFH23_05007; GCA_000729995_01972; DFH23_08986; DFH23_02189; DFH23_07673; DFH23_03475; DFH23_08032; DFH23_05327; pdxH; pdxY; GCA_000729995_05887; DFH23_08121; DFH23_08122; DFH23_08820; DFH23_08821; GCA_000729995_07018; pdxJ; DFH23_02584; DFH23_09500
Aldo/keto reductase family: DFH23_01882; DFH23_09375; DFH23_03978; GCA_000729995_01972; DFH23_08986; DFH23_02189; DFH23_07673; DFH23_03475; DFH23_05327; GCA_000729995_05887; DFH23_08121; DFH23_08122; DFH23_08820; DFH23_08821; GCA_000729995_07018; DFH23_02584; DFH23_09500
Aldo/keto reductase family: DFH23_01882; DFH23_09375; DFH23_03978; GCA_000729995_01972; DFH23_08986; DFH23_02189; DFH23_07673; DFH23_03475; GCA_000729995_05887; GCA_000729995_07018; DFH23_02584
Aldo/keto reductase family: DFH23_01882; DFH23_03978; DFH23_08986; DFH23_02189; GCA_000729995_07018
Protein export: yajC; secD; secF; GCA_000729995_01332; GCA_000729995_03896; DFH23_01302; secA; ffh; yidC; GCA_000729995_05286; secY; secE
Mixed, incl. GntP family permease, and Aldo/keto reductase family: DFH23_04650; DFH23_04651; DFH23_04653; DFH23_04654; DFH23_04655
Mixed, incl. Carnitine catabolic process, and 2-oxoglutarate-dependent dioxygenase activity: DFH23_01624; DFH23_01623; DFH23_01618; DFH23_01617; DFH23_01616; DFH23_01615; DFH23_01614; GCA_000729995_00330; DFH23_04068; DFH23_03754; DFH23_08667; GCA_000729995_01442; DFH23_08477; GCA_000729995_01743; DFH23_08182; DFH23_08183; GCA_000729995_02563; GCA_000729995_02564; GCA_000729995_02565; DFH23_07266; DFH23_07685; DFH23_07863; DFH23_06753; GCA_000729995_04018; DFH23_07056; GCA_000729995_04215; DFH23_07101; DFH23_06451; DFH23_06450; DFH23_09301; GCA_000729995_06417; DFH23_04732; lcdH; DFH23_04734; DFH23_09445; DFH23_01075; GCA_000729995_07396; DFH23_06810; DFH23_06809; DFH23_06808; DFH23_02002; DFH23_08373; DFH23_08374; DFH23_08375; DFH23_08376; DFH23_08377; DFH23_05469; DFH23_05470
Mixed, incl. 2-oxoglutarate-dependent dioxygenase activity, and Phosphonate and phosphinate metabolism: DFH23_01624; DFH23_01623; DFH23_01618; DFH23_01617; DFH23_01616; DFH23_01615; DFH23_01614; DFH23_04068; DFH23_08667; GCA_000729995_01442; DFH23_08477; DFH23_08182; DFH23_08183; GCA_000729995_02563; GCA_000729995_02564; GCA_000729995_02565; DFH23_07863; DFH23_06451; DFH23_06450; DFH23_09301; GCA_000729995_06417; DFH23_04732; lcdH; DFH23_04734; DFH23_06810; DFH23_06809; DFH23_06808
Mixed, incl. Carnitine catabolic process, and Creatinase/Prolidase N-terminal domain: DFH23_01624; DFH23_01623; DFH23_01618; DFH23_01617; DFH23_01616; DFH23_01615; DFH23_01614; DFH23_08667; GCA_000729995_01442; DFH23_08477; DFH23_08182; DFH23_08183; DFH23_07863; DFH23_06451; DFH23_06450; DFH23_09301; DFH23_04732; lcdH; DFH23_04734
Mixed, incl. Carnitine catabolic process, and L-ascorbic acid binding: GCA_000729995_01442; DFH23_08477; DFH23_08182; DFH23_08183; DFH23_06451; DFH23_06450; DFH23_09301; DFH23_04732; lcdH; DFH23_04734
Mixed, incl. L-ascorbic acid binding, and Creatinase/Prolidase N-terminal domain: GCA_000729995_01442; DFH23_08477; DFH23_08182; DFH23_08183; DFH23_09301
Protein transport by the Sec complex, and Protein-transporting ATPase activity: secD; secF; DFH23_01302; secA; yidC; secY; secE
Mixed, incl. Fatty acid beta-oxidation, unsaturated, even number, and Shikimate / quinate 5-dehydrogenase: DFH23_01618; DFH23_01617; DFH23_01616; DFH23_01615; DFH23_01614
Phytanoyl-CoA dioxygenase (PhyH), and Phosphodiesterase I activity: DFH23_04068; GCA_000729995_06417; DFH23_06810; DFH23_06809; DFH23_06808
Mixed, incl. Fermentation, and Biosynthesis of unsaturated fatty acids: GCA_000729995_00330; DFH23_03754; GCA_000729995_01743; DFH23_07266; DFH23_07685; DFH23_06753; GCA_000729995_04018; DFH23_07056; GCA_000729995_04215; DFH23_07101; DFH23_09445; DFH23_01075; GCA_000729995_07396; DFH23_02002; DFH23_08373; DFH23_08374; DFH23_08375; DFH23_08376; DFH23_08377; DFH23_05469; DFH23_05470
Fermentation, and Selenocompound metabolism: GCA_000729995_00330; GCA_000729995_01743; DFH23_07266; DFH23_07685; GCA_000729995_04215; DFH23_07101; DFH23_09445; DFH23_02002; DFH23_08373; DFH23_08374; DFH23_08375; DFH23_08376; DFH23_08377; DFH23_05469; DFH23_05470
Fermentation, and EutQ-like cupin domain: GCA_000729995_00330; GCA_000729995_01743; DFH23_07266; DFH23_07685; DFH23_09445; DFH23_02002
Mixed, incl. Serine hydrolase, and Fermentation: DFH23_08373; DFH23_08374; DFH23_08375; DFH23_08376; DFH23_08377
Mixed, incl. D-arabinono-1,4-lactone oxidase , and Biosynthesis of unsaturated fatty acids: DFH23_03754; DFH23_06753; GCA_000729995_04018; DFH23_07056; DFH23_01075; GCA_000729995_07396
Mixed, incl. Arginine catabolic process to succinate, and Succinylglutamate desuccinylase / Aspartoacylase family: DFH23_05019; DFH23_05133; GCA_000729995_02345; GCA_000729995_02463; astE; astB; astD; DFH23_01425; DFH23_01424; GCA_000729995_04002; DFH23_07729; DFH23_07727; DFH23_07726; DFH23_05334; DFH23_05330; DFH23_09328; DFH23_09327; DFH23_09326; DFH23_09325; DFH23_01335
Arginine catabolic process to succinate, and Succinylglutamate desuccinylase / Aspartoacylase family: DFH23_05019; GCA_000729995_02345; GCA_000729995_02463; astE; astB; astD; DFH23_01425; DFH23_01424; DFH23_05334; DFH23_05330; DFH23_01335
Arginine catabolic process to succinate: astE; astB; astD; DFH23_01425; DFH23_01424
Mixed, incl. AzlC protein, and Branched-chain amino acid transport protein (AzlD): DFH23_05133; GCA_000729995_04002; DFH23_07729; DFH23_07727; DFH23_07726
Mixed, incl. Uracil oxygenase activity, and Acyl-CoA dehydrogenase, C-terminal domain: DFH23_07429; DFH23_07408; DFH23_07404; GCA_000729995_02297; GCA_000729995_02298; GCA_000729995_02299; DFH23_00646; DFH23_07497; DFH23_07496; DFH23_09443; DFH23_09444; GCA_000729995_06664; DFH23_09446; GCA_000729995_07015; GCA_000729995_07017; GCA_000729995_07033; GCA_000729995_07042; GCA_000729995_07043; GCA_000729995_07053; GCA_000729995_07054; GCA_000729995_07059; GCA_000729995_07060; GCA_000729995_07061; GCA_000729995_07146; GCA_000729995_07152; DFH23_06244; DFH23_06245; DFH23_00165; DFH23_00164; DFH23_06474; GCA_000729995_08259; DFH23_06469; GCA_000729995_09172; DFH23_00685
Uracil oxygenase activity, and Acyl-CoA dehydrogenase, C-terminal domain: DFH23_07429; DFH23_07408; DFH23_07404; GCA_000729995_02297; GCA_000729995_02298; GCA_000729995_02299; DFH23_00646; DFH23_07497; DFH23_07496; GCA_000729995_07015; GCA_000729995_07017; GCA_000729995_07033; GCA_000729995_07042; GCA_000729995_07043; GCA_000729995_07053; GCA_000729995_07054; GCA_000729995_07146; GCA_000729995_07152; DFH23_06244; DFH23_06245; DFH23_00165; DFH23_00164; DFH23_06474; GCA_000729995_08259; DFH23_06469; GCA_000729995_09172; DFH23_00685
Uracil oxygenase activity, and Acyl-CoA dehydrogenase, C-terminal domain: DFH23_07429; DFH23_07408; DFH23_07404; DFH23_07497; DFH23_07496; GCA_000729995_07015; GCA_000729995_07017; GCA_000729995_07033; GCA_000729995_07053; GCA_000729995_07054; GCA_000729995_07146; GCA_000729995_07152; DFH23_06244; DFH23_06245; DFH23_06474; GCA_000729995_08259; DFH23_06469
Uracil oxygenase activity, and Acyl-CoA dehydrogenase, C-terminal domain: DFH23_07429; DFH23_07404; DFH23_07497; DFH23_07496; GCA_000729995_07015; GCA_000729995_07017; GCA_000729995_07033; GCA_000729995_07053; GCA_000729995_07054; GCA_000729995_07152; DFH23_06474; GCA_000729995_08259
Uracil oxygenase activity, and Acyl-CoA dehydrogenase, C-terminal domain: DFH23_07497; DFH23_07496; GCA_000729995_07053; GCA_000729995_07054; GCA_000729995_07152; DFH23_06474
Mixed, incl. Flavin reductase like domain, and L-methylmalonyl-CoA metabolic process: GCA_000729995_02297; GCA_000729995_02298; GCA_000729995_02299; DFH23_00646; GCA_000729995_07042; GCA_000729995_07043; DFH23_00165; DFH23_00164; GCA_000729995_09172; DFH23_00685
Riboflavin reductase (NADPH) activity, and Flavin reductase like domain: DFH23_00646; DFH23_00165; DFH23_00164; GCA_000729995_09172; DFH23_00685
Mostly uncharacterized, incl. Flavin reductase like domain, and Family of unknown function (DUF1028): DFH23_06253; DFH23_06254; DFH23_06255; DFH23_06256; DFH23_06257; DFH23_06258; DFH23_06259; GCA_000729995_00535; DFH23_06261; GCA_000729995_01054; GCA_000729995_01055; GCA_000729995_01056; GCA_000729995_01057; GCA_000729995_01058; GCA_000729995_01059; GCA_000729995_01060; DFH23_05381; DFH23_05382; DFH23_05383; DFH23_05393; DFH23_05394; DFH23_05395; DFH23_09311; DFH23_09310; DFH23_09309; DFH23_09308; DFH23_09307
Mixed, incl. Amino acid synthesis, and NIPSNAP: DFH23_06253; DFH23_06254; DFH23_06255; DFH23_06256; DFH23_06257; DFH23_06258; DFH23_06259; GCA_000729995_00535; DFH23_06261; DFH23_05381; DFH23_05382; DFH23_05383; DFH23_05393; DFH23_05394; DFH23_05395
Mixed, incl. Amino acid synthesis, and PucR C-terminal helix-turn-helix domain: DFH23_06253; DFH23_06254; DFH23_06255; DFH23_06257; DFH23_06258; DFH23_06259
Mixed, incl. Amino acid synthesis, and NIPSNAP: DFH23_05381; DFH23_05382; DFH23_05383; DFH23_05393; DFH23_05394; DFH23_05395
Mixed, incl. Family of unknown function (DUF1028), and Acetylornithine deacetylase activity: GCA_000729995_01054; GCA_000729995_01055; GCA_000729995_01056; GCA_000729995_01057; GCA_000729995_01058; GCA_000729995_01059; GCA_000729995_01060; DFH23_09311; DFH23_09310; DFH23_09309; DFH23_09308; DFH23_09307
Mixed, incl. Family of unknown function (DUF1028), and Acetylornithine deacetylase activity: GCA_000729995_01055; GCA_000729995_01056; GCA_000729995_01057; GCA_000729995_01058; GCA_000729995_01059; DFH23_09307
